EMBL GEMs Dethiosulfovibrio peptidovorans DSM 11002: Fatty acid synthesis
Organism: Dethiosulfovibrio peptidovorans DSM 11002
4 reactions and 2 genes.
The model file names no subsystems; reactions are grouped by the subsystem or pathway that their identifiers have in BiGG, VMH, KEGG or MetaCyc, so a group may be only a fragment of its pathway.

- Acetoacetyl-ACP + 11 H+ + 3 Malonyl-[acyl-carrier protein] + 8 NADPH → 3 Acyl carrier protein + 3 CO2 + Decanoyl-ACP (n-C10:0ACP) + 4 H2O + 8 NADP+ in the cytosol. Fatty acid biosynthesis (n-C10:0), no gene assigned.
- Acetyl-CoA + 23 H+ + 8 Malonyl-CoA + 16 NADPH → 8 CO2 + 9 CoA + 7 H2O + 16 NADP+ + Octadecanoate (n-C18:0) in the cytosol. B-ketoacyl synthetase (octadecanoate) (EC 2.3.1.41), encoded by WP_005659815.1 and WP_083797604.1.
- Acetyl-CoA + 22 H+ + 8 Malonyl-CoA + 15 NADPH → 8 CO2 + 9 CoA + 7 H2O + 15 NADP+ + Octadecenoate (n-C18:1) in the cytosol. B-ketoacyl synthetase (n-C18:1), encoded by WP_005659815.1 and WP_083797604.1.
- Acetyl-CoA + 19 H+ + 7 Malonyl-CoA + 13 NADPH → 7 CO2 + 8 CoA + 6 H2O + Hexadecenoate (n-C16:1) + 13 NADP+ in the cytosol. B-ketoacyl synthetase (n-C16:1), encoded by WP_005659815.1 and WP_083797604.1.

Genes: WP_005659815.1, WP_083797604.1